# Protein homeostasis > ubiquitin-proteasome system > ubiquitin-fold protein conjugation > Cullin-based ubiquitylation complexes > CUL4-DDB1 E3 ubiquitin ligase complexes > substrate adaptor activities > substrate adaptor (ASG2)

Organism: Panicum hallii
Source: MapMan bin assignment (PLAZA 5.0)

Genes assigned to this bin (1):
- Pahal.9G576500

Identifier: 19.2.2.8.3.4.3
Parent bin: Protein homeostasis > ubiquitin-proteasome system > ubiquitin-fold protein conjugation > Cullin-based ubiquitylation complexes > CUL4-DDB1 E3 ubiquitin ligase complexes > substrate adaptor activities
